Organism: Zoysia japonica ssp. nagirizaki
Source: MapMan bin assignment (PLAZA 5.0)

Genes assigned to this bin (8):
Zjn_sc00003.1.g07320.1.am.mk, Zjn_sc00013.1.g00010.1.am.mk, Zjn_sc00013.1.g00030.1.am.mk, Zjn_sc00013.1.g02860.1.sm.mkhc, Zjn_sc00088.1.g00480.1.sm.mk, Zjn_sc00010.1.g00500.1.sm.mk, Zjn_sc00014.1.g02570.1.sm.mkhc, Zjn_sc00669.1.g00010.1.sm.mk

MapMan bin: Nutrient uptake > metal homeostasis > iron > regulation > bHLH-IVa-class iron homeostasis regulator
Identifier: 25.4.2.1.7
Parent bin: Nutrient uptake > metal homeostasis > iron > regulation
